AMP biosynthesis via salvage pathway in Bradyrhizobium uaiense

Class: Purine metabolism. Proteins placed by automatic annotation (unreviewed entries).

Sub-pathway: AMP from ADP
Step 1 of 1: adenylate kinase (EC 2.7.4.3). Genes: adk (FNJ47_03255, A0A6P1B8Z1), adk (FNJ47_38485, A0A6P1BSL9)
  AMP + ATP = 2 ADP [RHEA:12973]

Sub-pathway: AMP from adenine
Step 1 of 1: adenine phosphoribosyltransferase (EC 2.4.2.7). Genes: apt (FNJ47_22670, A0A6P1BJX8)
  AMP + diphosphate = 5-phospho-alpha-D-ribose 1-diphosphate + adenine [RHEA:16609]
